A KEGG organism pathway
Organism: Rhodobacter capsulatus (Prokaryotes > Bacteria > Alphaproteobacteria > Rhodobacter)
Projected from a reference pathway through KEGG orthologs, so not all of it need apply to this organism.

[Reaction sequence 1]
(1) L-Glutamate => L-Glutamyl 5-phosphate. ATP + L-Glutamate <=> ADP + L-Glutamyl 5-phosphate (R00239, EC 2.7.2.11). Catalysed by glutamate 5-kinase: proB (RCAP_rcc02295).
(2) L-Glutamyl 5-phosphate => L-Glutamate 5-semialdehyde. L-Glutamate 5-semialdehyde + Orthophosphate + NADP+ <=> L-Glutamyl 5-phosphate + NADPH + H+ (R03313, EC 1.2.1.41). Catalysed by glutamate-5-semialdehyde dehydrogenase: proA (RCAP_rcc03001).
(3) L-Glutamate 5-semialdehyde <=> (S)-1-Pyrroline-5-carboxylate. L-Glutamate 5-semialdehyde <=> (S)-1-Pyrroline-5-carboxylate + H2O (R03314). Non-enzymatic.
(4) (S)-1-Pyrroline-5-carboxylate <=> L-Proline. L-Proline + NADP+ <=> (S)-1-Pyrroline-5-carboxylate + NADPH + H+ (R01251, EC 1.5.1.2). Catalysed by pyrroline-5-carboxylate reductase: RCAP_rcc01108, proC (RCAP_rcc01148).

[Reaction sequence 2]
(1) L-Arginine => L-Ornithine. L-Arginine + H2O <=> L-Ornithine + Urea (R00551, EC 3.5.3.1). Catalysed by arginase: arcA (RCAP_rcc02114).
(2) L-Ornithine => Putrescine. L-Ornithine <=> Putrescine + CO2 (R00670, EC 4.1.1.17). Catalysed by ornithine decarboxylase: ldc (RCAP_rcc00493).

[Reaction sequence 3]
(1) L-Proline => (S)-1-Pyrroline-5-carboxylate. L-Proline + Quinone <=> (S)-1-Pyrroline-5-carboxylate + Hydroquinone (R01253, EC 1.5.5.2). Catalysed by RHH-type transcriptional regulator, proline utilization regulon repressor / proline dehydrogenase / delta 1-pyrroline-5-carboxylate dehydrogenase: putA (RCAP_rcc02647).
(2) (S)-1-Pyrroline-5-carboxylate <=> L-Glutamate 5-semialdehyde. L-Glutamate 5-semialdehyde <=> (S)-1-Pyrroline-5-carboxylate + H2O (R03314). Non-enzymatic.
(3) L-Glutamate 5-semialdehyde => L-Glutamate. L-Glutamate 5-semialdehyde + NADP+ + H2O <=> L-Glutamate + NADPH + H+ (R13148, EC 1.2.1.88). Catalysed by RHH-type transcriptional regulator, proline utilization regulon repressor / proline dehydrogenase / delta 1-pyrroline-5-carboxylate dehydrogenase: putA.

[Further reactions]
Agmatine => Putrescine. Agmatine + H2O <=> Putrescine + Urea (R01157, EC 3.5.3.11). Catalysed by agmatinase: speB1 (RCAP_rcc01724).
N4-Acetylaminobutanal => 4-Acetamidobutanoate. N4-Acetylaminobutanal + NAD+ + H2O <=> 4-Acetamidobutanoate + NADH + H+ (R05050, EC 1.2.1.3). Catalysed by aldehyde dehydrogenase (NAD+): RCAP_rcc00282, RCAP_rcc00544, aldH1 (RCAP_rcc02015).
gamma-L-Glutamylputrescine => gamma-Glutamyl-gamma-aminobutyraldehyde. gamma-L-Glutamylputrescine + H2O + Oxygen <=> gamma-Glutamyl-gamma-aminobutyraldehyde + Ammonia + Hydrogen peroxide (R07415, EC 1.4.3.-). Catalysed by gamma-glutamylputrescine oxidase: RCAP_rcc02781.
(S)-1-Pyrroline-5-carboxylate <=> L-Proline. L-Proline + NAD+ <=> (S)-1-Pyrroline-5-carboxylate + NADH + H+ (R01248, EC 1.5.1.2). Catalysed by pyrroline-5-carboxylate reductase: RCAP_rcc01108, proC.
4-Guanidinobutanal => 4-Guanidinobutanoate. 4-Guanidinobutanal + NAD+ + H2O <=> 4-Guanidinobutanoate + NADH + H+ (R03177, EC 1.2.1.54). Catalysed by 4-guanidinobutyraldehyde dehydrogenase / NAD-dependent aldehyde dehydrogenase: aldH2 (RCAP_rcc02448).
4-Aminobutyraldehyde => 4-Aminobutanoate. 4-Aminobutyraldehyde + NADP+ + H2O <=> 4-Aminobutanoate + NADPH + H+ (R01986, EC 1.2.1.3). Catalysed by aldehyde dehydrogenase (NAD+): RCAP_rcc00282, RCAP_rcc00544, aldH1.
4-Aminobutyraldehyde => 4-Aminobutanoate. 4-Aminobutyraldehyde + NAD+ + H2O <=> 4-Aminobutanoate + NADH + H+ (R02549, EC 1.2.1.3, 1.2.1.-). Catalysed by aldehyde dehydrogenase (NAD+): RCAP_rcc00282, RCAP_rcc00544, aldH1; 4-guanidinobutyraldehyde dehydrogenase / NAD-dependent aldehyde dehydrogenase: aldH2.
Putrescine => 4-Aminobutyraldehyde. Putrescine + Pyruvate <=> 4-Aminobutyraldehyde + L-Alanine (R08714, EC 2.6.1.113). Catalysed by putrescine---pyruvate transaminase: RCAP_rcc02182.
Carboxyspermidine => Spermidine. Carboxyspermidine <=> Spermidine + CO2 (R09081, EC 4.1.1.96). Catalysed by carboxynorspermidine decarboxylase: nspC (RCAP_rcc00206).
Creatine => Urea + Sarcosine. Creatine + H2O <=> Sarcosine + Urea (R01566, EC 3.5.3.3). Catalysed by creatinase: creA (RCAP_rcc00431).
L-Glutamate 5-semialdehyde => L-Glutamate. L-Glutamate 5-semialdehyde + NAD+ + H2O <=> L-Glutamate + NADH + H+ (R00245, EC 1.2.1.88). Catalysed by RHH-type transcriptional regulator, proline utilization regulon repressor / proline dehydrogenase / delta 1-pyrroline-5-carboxylate dehydrogenase: putA.
(S)-1-Pyrroline-5-carboxylate => L-Glutamate. (S)-1-Pyrroline-5-carboxylate + NAD+ + 2 H2O <=> L-Glutamate + NADH + H+ (R00707, EC 1.2.1.88). Catalysed by RHH-type transcriptional regulator, proline utilization regulon repressor / proline dehydrogenase / delta 1-pyrroline-5-carboxylate dehydrogenase: putA.
L-1-Pyrroline-3-hydroxy-5-carboxylate => Hydroxyproline. Hydroxyproline + NAD+ <=> L-1-Pyrroline-3-hydroxy-5-carboxylate + NADH + H+ (R03291, EC 1.5.1.2). Catalysed by pyrroline-5-carboxylate reductase: RCAP_rcc01108, proC.
L-1-Pyrroline-3-hydroxy-5-carboxylate => Hydroxyproline. Hydroxyproline + NADP+ <=> L-1-Pyrroline-3-hydroxy-5-carboxylate + NADPH + H+ (R03293, EC 1.5.1.2). Catalysed by pyrroline-5-carboxylate reductase: RCAP_rcc01108, proC.
L-4-Hydroxyglutamate semialdehyde => L-erythro-4-Hydroxyglutamate. L-erythro-4-Hydroxyglutamate + NADH + H+ <=> L-4-Hydroxyglutamate semialdehyde + NAD+ + H2O (R05051, EC 1.2.1.88). Catalysed by RHH-type transcriptional regulator, proline utilization regulon repressor / proline dehydrogenase / delta 1-pyrroline-5-carboxylate dehydrogenase: putA.
L-erythro-4-Hydroxyglutamate => (4R)-4-Hydroxy-2-oxoglutarate. L-erythro-4-Hydroxyglutamate + 2-Oxoglutarate <=> (4R)-4-Hydroxy-2-oxoglutarate + L-Glutamate (R05052, EC 2.6.1.1). Catalysed by aspartate aminotransferase: aspC1 (RCAP_rcc01471), aspC2 (RCAP_rcc02677); aspartate aminotransferase: tyrB (RCAP_rcc03382).
L-erythro-4-Hydroxyglutamate => (4R)-4-Hydroxy-2-oxoglutarate. D-Aspartate + (4R)-4-Hydroxy-2-oxoglutarate <=> Oxaloacetate + L-erythro-4-Hydroxyglutamate (R05053, EC 2.6.1.21). Catalysed by D-alanine transaminase: dat (RCAP_rcc03161).
L-1-Pyrroline-3-hydroxy-5-carboxylate => L-erythro-4-Hydroxyglutamate. L-1-Pyrroline-3-hydroxy-5-carboxylate + NAD+ + 2 H2O <=> L-erythro-4-Hydroxyglutamate + NADH + H+ (R04444, EC 1.2.1.88). Catalysed by RHH-type transcriptional regulator, proline utilization regulon repressor / proline dehydrogenase / delta 1-pyrroline-5-carboxylate dehydrogenase: putA.
L-1-Pyrroline-3-hydroxy-5-carboxylate => L-erythro-4-Hydroxyglutamate. L-1-Pyrroline-3-hydroxy-5-carboxylate + NADP+ + 2 H2O <=> L-erythro-4-Hydroxyglutamate + NADPH + H+ (R04445, EC 1.2.1.88). Catalysed by RHH-type transcriptional regulator, proline utilization regulon repressor / proline dehydrogenase / delta 1-pyrroline-5-carboxylate dehydrogenase: putA.
L-Ornithine <=> L-Proline. L-Ornithine <=> L-Proline + Ammonia (R00671, EC 4.3.1.12). Catalysed by ornithine cyclodeaminase: arcB1 (RCAP_rcc02113).
Peptide => L-Proline. Peptide + H2O <=> L-Proline + Peptide (R00135, EC 3.4.11.5). Catalysed by proline iminopeptidase: pip1 (RCAP_rcc00211), pip (RCAP_rcc02274).
Carboxynorspermidine => Norspermidine. Carboxynorspermidine <=> Norspermidine + CO2 (R09082, EC 4.1.1.96). Catalysed by carboxynorspermidine decarboxylase: nspC.

[Compounds on the reference map, across all species]
Peptide; S-Adenosyl-L-methionine; Pyruvate; L-Glutamate; Glyoxylate; L-Arginine; L-Ornithine; Urea; Putrescine; L-Proline; Agmatine; Sarcosine; p-Coumaroyl-CoA; Creatine; Spermidine; 4-Aminobutanoate; Feruloyl-CoA; 5-Aminopentanoate; N-Carbamoylputrescine; L-Aspartate 4-semialdehyde; Nitric oxide; 4-Aminobutyraldehyde; Guanidinoacetate; Spermine; D-Proline; Creatinine; Homocarnosine; 1,3-Diaminopropane; 4-Guanidinobutanoate; N-Carbamoylsarcosine; 5-Amino-2-oxopentanoic acid; S-Adenosylmethioninamine; Hydroxyproline; L-Glutamate 5-semialdehyde; N-Acetyl-L-glutamate 5-semialdehyde; Nopaline; Phosphocreatine; N-Methylhydantoin; 4-Guanidinobutanal; N-Acetylputrescine; 4-Acetamidobutanoate; 4-Guanidinobutanamide; Phosphoguanidinoacetate; L-Glutamyl 5-phosphate; N2-Succinyl-L-arginine; Norspermidine; N2-Succinyl-L-ornithine; 1-Pyrroline-2-carboxylate; 5-Guanidino-2-oxopentanoate; (S)-1-Pyrroline-5-carboxylate; Octopine; L-1-Pyrroline-3-hydroxy-5-carboxylate; trans-3-Hydroxy-L-proline; N-Succinyl-L-glutamate; N-Succinyl-L-glutamate 5-semialdehyde; N(omega)-Hydroxyarginine; N4-Acetylaminobutanal; L-4-Hydroxyglutamate semialdehyde; L-Arginine phosphate; (4R)-4-Hydroxy-2-oxoglutarate; L-erythro-4-Hydroxyglutamate; Feruloylputrescine; gamma-L-Glutamylputrescine; gamma-Glutamyl-gamma-aminobutyraldehyde; 4-(L-gamma-Glutamylamino)butanoate; Carboxyspermidine; Carboxynorspermidine; p-Coumaroylputrescine; cis-3-Hydroxy-L-proline; N1-(3-Aminopropyl)agmatine; N1-[(S)-3-amino-3-carboxypropyl]agmatine

Name of this pathway: Arginine and proline metabolism - Rhodobacter capsulatus
KEGG pathway rcp00330
Class: Metabolism > Amino acid metabolism

[Modules complete in this genome]
Polyamine biosynthesis, arginine => ornithine => putrescine (M00134)
Proline biosynthesis, glutamate => proline (M00015)
Proline degradation, proline => glutamate (M00970)

[Related pathways]
Citrate cycle (TCA cycle); Arginine biosynthesis; Alanine, aspartate and glutamate metabolism; Glycine, serine and threonine metabolism; Cysteine and methionine metabolism; Lysine degradation; beta-Alanine metabolism; D-Amino acid metabolism; Glutathione metabolism; Glyoxylate and dicarboxylate metabolism; Butanoate metabolism; Pantothenate and CoA biosynthesis
